LPS core biosynthesis in Candidatus Glomeribacter gigasporarum BEG34

Class: Bacterial outer membrane biogenesis. Proteins placed by automatic annotation (unreviewed entries).

Member: lipid IVA 3-deoxy-D-manno-octulosonic acid transferase (EC 2.4.99.12). Genes: kdtA (CAGGBEG34_10027, G2J8A5)
  lipid IVA (E. coli) + CMP-3-deoxy-beta-D-manno-octulosonate = alpha-Kdo-(2->6)-lipid IVA (E. coli) + CMP + H(+) [RHEA:28066]
